Lysine biosynthesis - Gordonia bronchialis
KEGG pathway gbr00300
Organism: Gordonia bronchialis (Prokaryotes > Bacteria > Actinomycetota > Gordonia)
The steps and any description are KEGG's general ones. This genome's genes are matched to them by orthology.
Class: Metabolism > Amino acid metabolism

Lysine biosynthesis, succinyl-DAP pathway, aspartate => lysine (module M00016, complete in this genome):
Step 1: L-Aspartate => 4-Phospho-L-aspartate. ATP + L-Aspartate <=> ADP + 4-Phospho-L-aspartate (R00480, EC 2.7.2.4). Catalysed by aspartate kinase: Gbro_0462.
Step 2: 4-Phospho-L-aspartate => L-Aspartate 4-semialdehyde. L-Aspartate 4-semialdehyde + Orthophosphate + NADP+ <=> 4-Phospho-L-aspartate + NADPH + H+ (R02291, EC 1.2.1.11). Catalysed by aspartate-semialdehyde dehydrogenase: Gbro_0463.
Step 3: L-Aspartate 4-semialdehyde => (2S,4S)-4-Hydroxy-2,3,4,5-tetrahydrodipicolinate. L-Aspartate 4-semialdehyde + Pyruvate <=> (2S,4S)-4-Hydroxy-2,3,4,5-tetrahydrodipicolinate + H2O (R10147, EC 4.3.3.7). Catalysed by 4-hydroxy-tetrahydrodipicolinate synthase: Gbro_2190.
Step 4: (2S,4S)-4-Hydroxy-2,3,4,5-tetrahydrodipicolinate => 2,3,4,5-Tetrahydrodipicolinate. 2,3,4,5-Tetrahydrodipicolinate + NAD+ + H2O <=> (2S,4S)-4-Hydroxy-2,3,4,5-tetrahydrodipicolinate + NADH + H+ (R04198, EC 1.17.1.8). Catalysed by 4-hydroxy-tetrahydrodipicolinate reductase: Gbro_2172, Gbro_4326. Alternatively: 2,3,4,5-Tetrahydrodipicolinate + NADP+ + H2O <=> (2S,4S)-4-Hydroxy-2,3,4,5-tetrahydrodipicolinate + NADPH + H+ (R04199, EC 1.17.1.8). Catalysed by 4-hydroxy-tetrahydrodipicolinate reductase: Gbro_2172, Gbro_4326.
Step 5: 2,3,4,5-Tetrahydrodipicolinate => N-Succinyl-2-L-amino-6-oxoheptanedioate. Succinyl-CoA + 2,3,4,5-Tetrahydrodipicolinate + H2O <=> CoA + N-Succinyl-2-L-amino-6-oxoheptanedioate (R04365, EC 2.3.1.117). Catalysed by 2,3,4,5-tetrahydropyridine-2,6-dicarboxylate N-succinyltransferase: Gbro_3319.
Step 6: N-Succinyl-2-L-amino-6-oxoheptanedioate <=> N-Succinyl-LL-2,6-diaminoheptanedioate. N-Succinyl-LL-2,6-diaminoheptanedioate + 2-Oxoglutarate <=> N-Succinyl-2-L-amino-6-oxoheptanedioate + L-Glutamate (R04475, EC 2.6.1.17). Catalysed by acetylornithine/N-succinyldiaminopimelate aminotransferase: Gbro_2838; N-succinyldiaminopimelate aminotransferase: Gbro_1208.
Step 7: N-Succinyl-LL-2,6-diaminoheptanedioate => LL-2,6-Diaminoheptanedioate. N-Succinyl-LL-2,6-diaminoheptanedioate + H2O <=> Succinate + LL-2,6-Diaminoheptanedioate (R02734, EC 3.5.1.18). Catalysed by succinyl-diaminopimelate desuccinylase: Gbro_3315.
Step 8: LL-2,6-Diaminoheptanedioate <=> meso-2,6-Diaminoheptanedioate (R02735, EC 5.1.1.7). Catalysed by diaminopimelate epimerase: Gbro_2214.
Step 9: meso-2,6-Diaminoheptanedioate => L-Lysine. meso-2,6-Diaminoheptanedioate <=> L-Lysine + CO2 (R00451, EC 4.1.1.20). Catalysed by diaminopimelate decarboxylase: Gbro_1900.

Further reactions:
- 2-Oxoadipate <=> L-2-Aminoadipate. L-2-Aminoadipate + 2-Oxoglutarate <=> 2-Oxoadipate + L-Glutamate (R01939, EC 2.6.1.39). Catalysed by 2-aminoadipate transaminase: Gbro_4078.
- meso-2,6-Diaminoheptanedioate => UDP-N-acetylmuramoyl-L-alanyl-gamma-D-glutamyl-meso-2,6-diaminopimelate. ATP + UDP-N-acetylmuramoyl-L-alanyl-D-glutamate + meso-2,6-Diaminoheptanedioate <=> ADP + Orthophosphate + UDP-N-acetylmuramoyl-L-alanyl-gamma-D-glutamyl-meso-2,6-diaminopimelate (R02788, EC 6.3.2.13). Catalysed by UDP-N-acetylmuramoyl-L-alanyl-D-glutamate--2,6-diaminopimelate ligase: Gbro_3022.
- UDP-N-acetylmuramoyl-L-alanyl-gamma-D-glutamyl-meso-2,6-diaminopimelate => UDP-N-acetylmuramoyl-L-alanyl-D-glutamyl-6-carboxy-L-lysyl-D-alanyl-D-alanine. ATP + UDP-N-acetylmuramoyl-L-alanyl-gamma-D-glutamyl-meso-2,6-diaminopimelate + D-Alanyl-D-alanine <=> ADP + Orthophosphate + UDP-N-acetylmuramoyl-L-alanyl-D-glutamyl-6-carboxy-L-lysyl-D-alanyl-D-alanine (R04617, EC 6.3.2.10). Catalysed by UDP-N-acetylmuramoyl-tripeptide--D-alanyl-D-alanine ligase: Gbro_0408.
- L-Homoserine <=> L-Aspartate 4-semialdehyde. L-Homoserine + NAD+ <=> L-Aspartate 4-semialdehyde + NADH + H+ (R01773, EC 1.1.1.3). Catalysed by homoserine dehydrogenase: Gbro_1901.
- L-Homoserine <=> L-Aspartate 4-semialdehyde. L-Homoserine + NADP+ <=> L-Aspartate 4-semialdehyde + NADPH + H+ (R01775, EC 1.1.1.3). Catalysed by homoserine dehydrogenase: Gbro_1901.

Modules complete in this genome:
- Lysine biosynthesis, succinyl-DAP pathway, aspartate => lysine (M00016)
